Organism: Aegilops tauschii
Source: MapMan bin assignment (PLAZA 5.0)

Genes assigned to this bin (1):
- AET6Gv20909200

MapMan bin: Protein modification > acetylation > NatC N-terminal acetylase complex > auxiliary component NAA35
Identifier: 18.2.3.2
Parent bin: Protein modification > acetylation > NatC N-terminal acetylase complex
